irinotecan pharmacokinetics pathway
Heterocephalus glaber, Rat Genome Database Pathway Ontology annotations

The pathway of processing - absorption, distribution, metabolism or elimination - of irinotecan, a drug used in the treatment of several types of cancer. Genetic variations can result in changes in the availability of the drug.

Identifier: PW:0001225
Parent terms: is a irinotecan drug pathway
Evidence codes: ISO sequence orthology

Genes annotated directly: ISO from SMPDB (14):
Hyou1, Top1, Hspa5, Ppib, Erp29, Hsp90b1, Abcc1, Pdia6, Pdia2, Dnajb11, Sdf2l1, Abcc2, Bche, Pdia4
